Transport, Outer Membrane Porin in Planktothrix paucivesiculata PCC 9631
Subsystem of EMBL GEMs Planktothrix paucivesiculata PCC 9631, a genome-scale metabolic model of Planktothrix paucivesiculata PCC 9631. It holds 48 reactions and 1 gene.
The model file names no subsystems; reactions are grouped by the subsystem or pathway that their identifiers have in BiGG, VMH, KEGG or MetaCyc, so a group may be only a fragment of its pathway.

- Acetate [extracellular space] ⇌ Acetate [periplasm]. Acetate transport via diffusion (extracellular to periplasm), encoded by WP_083624229.1.
- Arsenite [extracellular space] ⇌ Arsenite [periplasm]. Arsenite transport via diffusion (extracellular to periplasm), no gene assigned.
- L-Aspartate [extracellular space] ⇌ L-Aspartate [periplasm]. L-aspartate transport via diffusion (extracellular to periplasm), no gene assigned.
- Butyrate (n-C4:0) [extracellular space] ⇌ Butyrate (n-C4:0) [periplasm]. Butyrate transport via diffusion (extracellular to periplasm), encoded by WP_083624229.1.
- Calcium [extracellular space] ⇌ Calcium [periplasm]. Calcium (Ca+2) transport via diffusion (extracellular to periplasm) (EC 3.6.3.8), encoded by WP_083624229.1.
- Cadmium [extracellular space] ⇌ Cadmium [periplasm]. Cadmium (Cd+2) transport via diffusion (extracellular to periplasm), encoded by WP_083624229.1.
- Cys-Gly [extracellular space] ⇌ Cys-Gly [periplasm]. L-Cysteinylglycine transport via diffusion (extracellular to periplasm), no gene assigned.
- Chloride [extracellular space] ⇌ Chloride [periplasm]. Chloride (Cl-1) transport via diffusion (extracellular to periplasm), encoded by WP_083624229.1.
- CO2 [extracellular space] ⇌ CO2 [periplasm]. CO2 transport via diffusion (extracellular to periplasm), encoded by WP_083624229.1.
- Co2+ [extracellular space] ⇌ Co2+ [periplasm]. Cobalt (Co+2) transport via diffusion (extracellular to periplasm), encoded by WP_083624229.1.
- Cu2+ [extracellular space] ⇌ Cu2+ [periplasm]. Copper (Cu+2) transport via diffusion (extracellular to periplasm), encoded by WP_083624229.1.
- Cu+ [extracellular space] ⇌ Cu+ [periplasm]. Copper (Cu+1) transport via diffusion (extracellular to periplasm), encoded by WP_083624229.1.
- Ethanol [extracellular space] ⇌ Ethanol [periplasm]. Ethanol transport via diffusion (extracellular to periplasm), encoded by WP_083624229.1.
- Fe2+ [extracellular space] ⇌ Fe2+ [periplasm]. Iron (II) transport via diffusion (extracellular to periplasm), encoded by WP_083624229.1.
- Fe3+ [extracellular space] ⇌ Fe3+ [periplasm]. Iron (III) transport via diffusion (extracellular to periplasm), encoded by WP_083624229.1.
- Formate [extracellular space] ⇌ Formate [periplasm]. Formate transport via diffusion (extracellular to periplasm), encoded by WP_083624229.1.
- D-Glucose 1-phosphate [extracellular space] ⇌ D-Glucose 1-phosphate [periplasm]. D-glucose 1-phosphate transport via diffusion, no gene assigned.
- Alpha-D-Galactose 1-phosphate [extracellular space] ⇌ Alpha-D-Galactose 1-phosphate [periplasm]. D-galactose 1-phosphate transport via diffusion (extracellular to periplasm), no gene assigned.
- D-Glucuronate [extracellular space] ⇌ D-Glucuronate [periplasm]. D-glucuronat transport via diffusion (extracellular to periplasm), encoded by WP_083624229.1.
- Glycerol [extracellular space] ⇌ Glycerol [periplasm]. Glycerol transport via diffusion (extracellular to periplasm), encoded by WP_083624229.1.
- Reduced glutathione [extracellular space] ⇌ Reduced glutathione [periplasm]. Glutathione transport via diffusion (extracellular to periplasm), no gene assigned.
- H2O [extracellular space] ⇌ H2O [periplasm]. H2O transport via diffusion (extracellular to periplasm), encoded by WP_083624229.1 (can also be spontaneous).
- H2 [extracellular space] ⇌ H2 [periplasm]. Hydrogen transport via diffusion (extracellular to periplasm), encoded by WP_083624229.1.
- H+ [extracellular space] ⇌ H+ [periplasm]. Proton transport via diffusion (extracellular to periplasm), encoded by WP_083624229.1.
- Hypoxanthine [extracellular space] ⇌ Hypoxanthine [periplasm]. Hypoxanthine transport via diffusion (extracellular to periplasm), encoded by WP_083624229.1.
- L-Isoleucine [extracellular space] ⇌ L-Isoleucine [periplasm]. L-isoleucine transport via diffusion (extracellular to periplasm), encoded by WP_083624229.1.
- Potassium [extracellular space] ⇌ Potassium [periplasm]. Potassium transport via diffusion (extracellular to periplasm), encoded by WP_083624229.1.
- L-Leucine [extracellular space] ⇌ L-Leucine [periplasm]. L-leucine transport via diffusion (extracellular to periplasm), encoded by WP_083624229.1.
- L-Lysine [extracellular space] ⇌ L-Lysine [periplasm]. L-lysine transport via diffusion (extracellular to periplasm), encoded by WP_083624229.1.
- Melibiose [extracellular space] ⇌ Melibiose [periplasm]. Melibiose transport via diffusion (extracellular to periplasm), no gene assigned.
- Methanol [extracellular space] ⇌ Methanol [periplasm]. Methanol transport via diffusion (extracellular to periplasm), encoded by WP_083624229.1.
- L-Methionine [extracellular space] ⇌ L-Methionine [periplasm]. L-methionine transport via diffusion (extracellular to periplasm), no gene assigned.
- Magnesium [extracellular space] ⇌ Magnesium [periplasm]. Magnesium (Mg+2) transport via diffusion (extracellular to periplasm), encoded by WP_083624229.1.
- Mn2+ [extracellular space] ⇌ Mn2+ [periplasm]. Manganese (Mn+2) transport via diffusion (extracellular to periplasm), encoded by WP_083624229.1.
- Nitrous oxide [extracellular space] ⇌ Nitrous oxide [periplasm]. Nitrious oxide transport via diffusion (extracellular to periplasm), no gene assigned.
- Sodium [extracellular space] ⇌ Sodium [periplasm]. Sodium transport via diffusion (extracellular to periplasm), encoded by WP_083624229.1.
- Ammonium [extracellular space] ⇌ Ammonium [periplasm]. Ammonia transport via diffusion (extracellular to periplasm), encoded by WP_083624229.1 (can also be spontaneous).
- Nickel [extracellular space] ⇌ Nickel [periplasm]. Nickel transport via diffusion (extracellular to periplasm), encoded by WP_083624229.1.
- Nitrite [extracellular space] ⇌ Nitrite [periplasm]. Nitrite transport via diffusion (extracellular to periplasm), encoded by WP_083624229.1.
- Nitrate [extracellular space] ⇌ Nitrate [periplasm]. Nitrate transport via diffusion (extracellular to periplasm), encoded by WP_083624229.1.
- Phosphate [extracellular space] ⇌ Phosphate [periplasm]. Phosphate transport via diffusion (extracellular to periplasm), encoded by WP_083624229.1.
- Propionate (n-C3:0) [extracellular space] ⇌ Propionate (n-C3:0) [periplasm]. Propionate transport via diffusion, encoded by WP_083624229.1.
- L-Proline [extracellular space] ⇌ L-Proline [periplasm]. L-proline transport via diffusion (extracellular to periplasm), no gene assigned.
- Putrescine [extracellular space] ⇌ Putrescine [periplasm]. Putrescine transport via diffusion (extracellular to periplasm), no gene assigned.
- Pyruvate [extracellular space] ⇌ Pyruvate [periplasm]. Pyruvate transport via diffusion (extracellular to periplasm), encoded by WP_083624229.1.
- Sulfate [extracellular space] ⇌ Sulfate [periplasm]. Sulfate transport via diffusion (extracellular to periplasm), encoded by WP_083624229.1.
- L-Valine [extracellular space] ⇌ L-Valine [periplasm]. L-valine transport via diffusion (extracellular to periplasm), encoded by WP_083624229.1.
- Zinc [extracellular space] ⇌ Zinc [periplasm]. Zinc (Zn+2) transport via diffusion (extracellular to periplasm), encoded by WP_083624229.1.